67826.48 (emmamglass/ProbioticsAndWomensHealth): Phenylalanine metabolism
Organism: Citrobacter sedlakii
21 reactions and 34 genes.
The model file names no subsystems; reactions are grouped by the subsystem or pathway that their identifiers have in BiGG, VMH, KEGG or MetaCyc, so a group may be only a fragment of its pathway.
Identifiers like erm:EYR00_06270 are KEGG genes, often of other species, which seem to stand in for this genome's matching genes.

1. Phenylpropanoate:NAD+ delta2-oxidoreductase, EC 1.3.1.31
   (E)-Cinnamate + NADH + H+ <-> Phenylpropanoate + NAD  (cytosol)
   Genes: erm:EYR00_06270

2. Phenylalanine Transaminase, EC 2.6.1.1, 2.6.1.5, 2.6.1.57
   Phenylpyruvate + L-Glutamate <-> L-Phenylalanine + 2-Oxoglutarate  (cytosol)
   Genes: pmut:DPM13_18890 or cro:ROD_21591 or cro:ROD_09971 or cfar:CI104_23330

3. L-Phenylalanine:Oxygen Oxidoreductase (Decarboxylating), EC 1.11.1.21, 1.11.1.7, 1.13.12.9
   O2 + L-Phenylalanine -> H2O + CO2 + 2-Phenylacetamide  (cytosol)
   Genes: cro:ROD_38001

4. 2-phenylacetamide amidohydrolase, EC 3.5.1.4
   2-Phenylacetamide + H2O + H+ <-> PACT + NH3  (cytosol)
   Genes: lagg:B0E33_10030 or vei:Veis_0353

5. Phenylacetate-Coa Ligase, EC 6.2.1.30
   ATP + CoA + PACT -> Phenylacetyl-CoA + PPi + AMP + 2 H+  (cytosol)
   Genes: dov:DSCO28_35770 or dalk:DSCA_28400 or dwd:DSCW_47150 or dba:Dbac_1405

6. Phenylacetyl-Coa:Oxygen Oxidoreductase (1,2-Epoxidizing), EC 1.14.13.149
   NADPH + O2 + H+ + Phenylacetyl-CoA -> 2-(1,2-Epoxy-1,2-dihydrophenyl)acetyl-CoA + H2O + NADP  (cytosol)
   Genes: wfu:AXE80_01435 or sls:SLINC_7616 or fco:FCOL_08190

7. phenylacetyl-CoA:quinone oxidoreductase, EC 1.17.5.1
   H2O + 2 Chinone + Phenylacetyl-CoA <-> Phenylglyoxylyl-CoA + 2 Quinol  (cytosol)
   Genes: tmz:Tmz1t_0200 or doe:DENOEST_1290

8. phenylglyoxylyl-CoA hydrolase, EC 3.1.2.25
   H2O + Phenylglyoxylyl-CoA -> CoA + H+ + Benzoylformate  (cytosol)
   Genes: tmz:Tmz1t_0200 or doe:DENOEST_1290

9. Acetaldehyde Dehydrogenase (Acetylating), EC 1.2.1.10
   NAD + CoA + Acetaldehyde <-> NADH + Acetyl-CoA + H+  (cytosol)
   Genes: cfar:CI104_14295 or cyo:CD187_18575 or cfar:CI104_18270

10. Succinyl-CoA:acetyl-CoA C-acyltransferase, EC 2.3.1.-, 2.3.1.16, 2.3.1.174
   Acetyl-CoA + Succinyl-CoA <-> 3-Oxoadipyl-CoA + CoA  (cytosol)
   Genes: cfar:CI104_17835 or ecln:ECNIH4_21675 or cfar:CI104_13795

11. 3-Hydroxyadipyl-Coa Dehydrogenase, EC 1.1.1.157, 1.1.1.35
   (3S)-3-Hydroxyadipyl-CoA + NAD <-> NADH + H+ + 3-Oxoadipyl-CoA  (cytosol)
   Genes: cfar:CI104_24650 or caf:AL524_10335 or cif:AL515_12195

12. 2,3-Dehydroadipyl-Coa Hydratase, EC 4.2.1.17
   (3S)-3-Hydroxyadipyl-CoA <-> 5-Carboxy-2-pentenoyl-CoA + H2O  (cytosol)
   Genes: cfar:CI104_24650 or caf:AL524_10335 or dex:HWD60_13890

13. 4-Hydroxy-2-Oxopentanoate Pyruvate-Lyase (Acetaldehyde-Forming), EC 4.1.3.39
   Pyruvate + Acetaldehyde <-> 4-Hydroxy-2-oxovalerate  (cytosol)
   Genes: ecoo:ECRM13514_0494

14. 2-oxopent-4-enoate hydratase, EC 4.2.1.80
   Oxopent-4-enoate + H2O <-> 4-Hydroxy-2-oxovalerate  (cytosol)
   Genes: cpot:FOB25_06045 or ebw:BWG_0239

15. Aminephen-Rxn.P, EC 1.4.3.21, 1.4.3.4, 1.4.3.6
   Phenethylamine + H2O + O2 -> alpha-Tolualdehyde + NH3 + H2O2  (cytosol)
   Genes: sen:SACE_4854

16. 3-(3-Hydroxyphenyl)Propanoate,Nadh:Oxygen Oxidoreductase (2-Hydroxylating), EC 1.14.13.127
   Dihydro-3-coumaric acid + NADH + O2 + H+ -> H2O + NAD + 2,3-Dihydroxyphenylpropanoate  (cytosol)
   Genes: cif:AL515_06435

17. 2,3-dihydroxypheylpropionate 1,2-dioxygenase, EC 1.13.11.16
   2,3-Dihydroxyphenylpropanoate + O2 -> H+ + 2-Hydroxy-6-oxonona-2,4-diene-1,9-dioate  (cytosol)
   Genes: eco:b0348

18. 2-Hydroxy-6-Oxonona-2,4-Diene-1,9-Dioate Succinylhydrolase, EC 3.7.1.-, 3.7.1.14
   2-Hydroxy-6-oxonona-2,4-diene-1,9-dioate + H2O -> Succinate + H+ + Oxopent-4-enoate  (cytosol)
   Genes: ena:ECNA114_0332

19. (2E)-3-(3-Hydroxyphenyl)Prop-2-Enoate,Nadh:Oxygen Oxidoreductase (2-Hydroxylating), EC 1.14.13.127
   3-Coumaric acid + NADH + O2 + H+ -> H2O + NAD + 2,3-dihydroxicinnamic acid  (cytosol)
   Genes: cif:AL515_06435

20. 2,3-dihydroxycinnamate 1,2-dioxygenase, EC 1.13.11.16
   2,3-dihydroxicinnamic acid + O2 -> 2-Hydroxy-6-ketononatrienedioate + H+  (cytosol)
   Genes: eco:b0348

21. 2-hydroxy-6-ketononotrienedioate hydrolase, EC 3.7.1.-, 3.7.1.14
   2-Hydroxy-6-ketononatrienedioate + H2O -> Fumarate + Oxopent-4-enoate + H+  (cytosol)
   Genes: ena:ECNA114_0332